S-adenosylmethioninamine biosynthesis in Litorivivens lipolytica

Class: Amine and polyamine biosynthesis. Proteins placed by automatic annotation (unreviewed entries).

Sub-pathway: S-adenosylmethioninamine from S-adenosyl-L-methionine
Step 1 of 1: adenosylmethionine decarboxylase (EC 4.1.1.50). Genes: speH (FHR99_001265, A0A7W4Z511)
  S-adenosyl-L-methionine + H(+) = S-adenosyl 3-(methylsulfanyl)propylamine + CO2 [RHEA:15981]
